A KEGG organism pathway
Organism: Thermocrinis ruber (Prokaryotes > Bacteria > Aquificota > Thermocrinis)
Genes are placed on KEGG's reference pathway by orthology. The organism may not use every step.

[Genes]
- THERU_03380: flagellar hook-basal body protein [K02408]
- THERU_06495: flagellar motor switch protein FliG [K02410]
- THERU_06490: hypothetical protein [K02411]
- THERU_03130: ATP synthase [K02412; EC 7.4.2.8]
- THERU_08280: flagellar basal body protein FliL [K02415]
- THERU_03390: hypothetical protein [K02416]
- THERU_00100: flagellar motor switch protein FliN [K02417]
- THERU_08270: flagellar biosynthesis protein FliP [K02419]
- THERU_08265: flagellar biosynthesis protein FliQ [K02420]
- THERU_08260: flagellar biosynthesis protein FliR [K02421]
- THERU_08320: flagellar biosynthesis protein FlhA [K02400]
- THERU_08255: flagellar biosynthetic protein FlhB [K02401]
- THERU_04100: hypothetical protein [K02386]
- THERU_03370: flagellar biosynthesis protein FlgB [K02387]
- THERU_03375: flagellar basal-body rod protein FlgC [K02388]
- THERU_06855: flagellar hook assembly protein [K02389]
- THERU_06850: flagellar hook protein FlgE [K02390]
- THERU_02045: flagellar hook basal-body protein FlgG [K02391]
- flgG (THERU_00430): flagellar basal body rod protein FlgG [K02392]
- THERU_02440: flagellar L-ring protein FlgH [K02393]
- flgI (THERU_02445): flagellar basal body P-ring protein [K02394]
- THERU_00065: hypothetical protein [K02395]
- THERU_03835: hypothetical protein [K02396]
- THERU_03830: hypothetical protein [K02397]
- THERU_00740: flagellin [K02406]
- THERU_00730: hypothetical protein [K02407]
- THERU_00725: flagellar biosynthesis protein FliS [K02422]
- THERU_03490: flagellar motor protein MotA [K02556]
- THERU_03485: flagellar motor protein MotB [K02557]
- THERU_00060: hypothetical protein [K02398]
- THERU_01240: RNA polymerase sigma factor RpoD [K03086]
- THERU_07970: RNA polymerase sigma factor [K03086]
- THERU_08155: hypothetical protein [K03092]
- THERU_06290: RNA polymerase sigma factor [K02405]

Name of this pathway: Flagellar assembly - Thermocrinis ruber
KEGG pathway trd02040
Class: Cellular Processes > Cell motility
